Hydrogen sulfide biosynthesis in Planobispora longispora

Class: Sulfur metabolism. Proteins placed by automatic annotation (unreviewed entries).

Sub-pathway: sulfite from sulfate
Step 1 of 3: sulfate adenylyltransferase (EC 2.7.7.4). Genes: cysN (Plo01_36450, A0A8J3RIT4)
  sulfate + ATP + H(+) = adenosine 5'-phosphosulfate + diphosphate [RHEA:18133]
Step 2 of 3: adenylyl-sulfate kinase (EC 2.7.1.25). Genes: cysC (Plo01_36580, A0A8J3RPB3)
  adenosine 5'-phosphosulfate + ATP = 3'-phosphoadenylyl sulfate + ADP + H(+) [RHEA:24152]
